Organism: Anaeromyxobacter dehalogenans 2CP-1. Proteins placed by automatic annotation (unreviewed entries).

Sub-pathway: D-glyceraldehyde 3-phosphate and acetaldehyde from 2-deoxy-alpha-D-ribose 1-phosphate
Step 2 of 2: deoxyribose-phosphate aldolase (EC 4.1.2.4). Genes: deoC (A2cp1_0955, B8JEI0)
  2-deoxy-D-ribose 5-phosphate = D-glyceraldehyde 3-phosphate + acetaldehyde [RHEA:12821]

Pathway: 2-deoxy-D-ribose 1-phosphate degradation (carbohydrate degradation) in Anaeromyxobacter dehalogenans 2CP-1.
